Hexose metabolism in Streptomyces parvus

Class: Carbohydrate metabolism. Proteins placed by automatic annotation (unreviewed entries).

Member: aldose 1-epimerase (EC 5.1.3.3). Genes: FY004_22520 (A0A5D4IWP1)
  alpha-D-glucose = beta-D-glucose [RHEA:10264]
